Organism: Solanum lycopersicum. Proteins placed by automatic annotation (unreviewed entries).

Sub-pathway: (S)-malate from isocitrate
Step 2 of 2: malate synthase (EC 2.3.3.9). Genes: Solyc03g111130.1 (K4BJX6), LOC101267395 (A0A3Q7FP95), Solyc03g111140.3 (A0A3Q7FQT2)
  glyoxylate + acetyl-CoA + H2O = (S)-malate + CoA + H(+) [RHEA:18181]

Pathway: glyoxylate cycle (carbohydrate metabolism) in Solanum lycopersicum.
